FMN biosynthesis in Asticcacaulis biprosthecium C19

Class: Cofactor biosynthesis. Proteins placed by automatic annotation (unreviewed entries).

Sub-pathway: FMN from riboflavin (ATP route)
Step 1 of 1: riboflavin kinase (EC 2.7.1.26); FAD synthase (EC 2.7.7.2). Genes: ribF (ABI_39750, F4QS38)
  riboflavin + ATP = FMN + ADP + H(+) [RHEA:14357]
  FMN + ATP + H(+) = FAD + diphosphate [RHEA:17237]
